Pathway: Toll-like receptor signaling pathway - Giardia lamblia
KEGG pathway gla04620
Organism: Giardia lamblia (Eukaryotes > Protists > Metamonada > Diplomonads)
Genes are placed on KEGG's reference pathway by orthology. The organism may not use every step.
Only part of this genome's gene assignments is listed here.
Class: Organismal Systems > Immune system

## Interactions and regulation (reference wiring, genes placed by orthology)
- Key: -> activation, -| inhibition, => induced expression, =| repressed expression, --- binding, -+- dissociation, ..> indirect effect, -/- lost interaction, ... state change.
- GL50803_008496 [RAC1]/GL50803_8496 [RAC1] -> GL50803_0014855 [PIK3CA_B_D]

## Genes
- GL50803_0014855: Phosphatidylinositol-4,5-bisphosphate 3-kinase catalytic subunit alpha/beta/delta [K00922; EC 2.7.1.153]
- GL50803_0022165: Kinase, STE STE7 [K04368; EC 2.7.12.2]
- GL50803_008496: Rac/Rho-like protein [K04392]
- GL50803_8496: Rac/Rho-like protein [K04392]
